Tricarboxylic acid cycle in Cyclopterus lumpus

Class: Carbohydrate metabolism. Proteins placed by automatic annotation (unreviewed entries).

Sub-pathway: isocitrate from oxaloacetate
Step 1 of 2: citrate synthase (unknown stereospecificity) (EC 2.3.3.16); citrate (Si)-synthase (EC 2.3.3.1). Genes: cs (A0A8C3AE25)
  oxaloacetate + acetyl-CoA + H2O = citrate + CoA + H(+) [RHEA:16845]
Step 2 of 2: aconitate hydratase (EC 4.2.1.3). Genes: ENSCLMG00005004361.1 (A0A8C2WSX0), aco2 (A0A8C3AYH2)
  citrate = D-threo-isocitrate [RHEA:10336]

Sub-pathway: succinate from succinyl-CoA (ligase route)
Step 1 of 1: succinate--CoA ligase (ADP-forming) (EC 6.2.1.5). Genes: SUCLA2 (A0A8C3ANT7)
  succinate + ATP + CoA = succinyl-CoA + ADP + phosphate [RHEA:17661]
Step 1 of 1: succinate--CoA ligase (ADP-forming) (EC 6.2.1.5); succinate--CoA ligase (GDP-forming) (EC 6.2.1.4). Genes: SUCLG1 (A0A8C2WU71)
  succinate + ATP + CoA = succinyl-CoA + ADP + phosphate [RHEA:17661]
  GTP + succinate + CoA = succinyl-CoA + GDP + phosphate [RHEA:22120]
Step 1 of 1: succinate--CoA ligase (GDP-forming) (EC 6.2.1.4). Genes: SUCLG2 (A0A8C2XEK2)
  GTP + succinate + CoA = succinyl-CoA + GDP + phosphate [RHEA:22120]

Sub-pathway: fumarate from succinate (eukaryal route)
Step 1 of 1: succinate dehydrogenase (EC 1.3.5.1). Genes: ENSCLMG00005010609.1 (A0A8C2XQ92), SDHB (A0A8C2Z8U5)
  a quinone + succinate = fumarate + a quinol [RHEA:40523]
  (R)-malate + a quinone = enol-oxaloacetate + a quinol [RHEA:79827]
  (S)-malate + a quinone = enol-oxaloacetate + a quinol [RHEA:79831]
Step 1 of 1: succinate dehydrogenase (EC 1.3.5.1). Genes: ENSCLMG00005010609.1 (A0A8C2XP00), SDHB (A0A8C2Z8W5)
  a quinone + succinate = fumarate + a quinol [RHEA:40523]
  (S)-malate + a quinone = enol-oxaloacetate + a quinol [RHEA:79831]
  (R)-malate + a quinone = enol-oxaloacetate + a quinol [RHEA:79827]
Step 1 of 1: succinate dehydrogenase (EC 1.3.5.1). Genes: sdha (A0A8C3AAS1)
  a quinone + succinate = fumarate + a quinol [RHEA:40523]
  (S)-malate + a quinone = enol-oxaloacetate + a quinol [RHEA:79831]
  (R)-malate + a quinone = enol-oxaloacetate + a quinol [RHEA:79827]
  a ubiquinone + succinate = a ubiquinol + fumarate [RHEA:13713]
Step 1 of 1: succinate dehydrogenase (EC 1.3.5.1). Genes: sdha (A0A8C3AD91)
  (R)-malate + a quinone = enol-oxaloacetate + a quinol [RHEA:79827]
  (S)-malate + a quinone = enol-oxaloacetate + a quinol [RHEA:79831]
  a ubiquinone + succinate = a ubiquinol + fumarate [RHEA:13713]

Sub-pathway: (S)-malate from fumarate
Step 1 of 1: fumarate hydratase (EC 4.2.1.2). Genes: fh (A0A8C2ZIN9)
  (S)-malate = fumarate + H2O [RHEA:12460]
